A KEGG organism pathway
Organism: Sphingopyxis indica (Prokaryotes > Bacteria > Alphaproteobacteria > Sphingopyxis)
Derived from the reference map by orthology, which does not show that the pathway is active here.
Only part of this genome's gene assignments is listed here.

Reactions
  1,2-Dichloroethane => 2-Chloroethanol. 1,2-Dichloroethane + H2O <=> 2-Chloroethanol + Hydrochloric acid (R05284, EC 3.8.1.5). Catalysed by haloalkane dehalogenase: KNJ79_19310.
  Chloroacetaldehyde => Chloroacetic acid. Chloroacetaldehyde + NAD+ + H2O <=> Chloroacetic acid + NADH + H+ (R05286, EC 1.2.1.3). Catalysed by aldehyde dehydrogenase (NAD+): KNJ79_03860.
  Chloroacetic acid => Glycolate. Chloroacetic acid + H2O <=> Glycolate + Hydrochloric acid (R05287, EC 3.8.1.2). Catalysed by 2-haloacid dehalogenase: KNJ79_18760.
  trans-1,3-Dichloropropene => trans-3-Chloro-2-propene-1-ol. trans-1,3-Dichloropropene + H2O <=> trans-3-Chloro-2-propene-1-ol + Hydrochloric acid (R05367, EC 3.8.1.5). Catalysed by haloalkane dehalogenase: KNJ79_19310.
  trans-3-Chloro-2-propene-1-ol => trans-3-Chloroallyl aldehyde. trans-3-Chloro-2-propene-1-ol + NAD+ <=> trans-3-Chloroallyl aldehyde + NADH + H+ (R05233, EC 1.1.1.1). Catalysed by S-(hydroxymethyl)glutathione dehydrogenase / alcohol dehydrogenase: KNJ79_01370, KNJ79_12730.
  trans-3-Chloroallyl aldehyde => trans-3-Chloroacrylic acid. trans-3-Chloroallyl aldehyde + H2O <=> trans-3-Chloroacrylic acid + 2 H+ (R05237, EC 1.2.1.3). Catalysed by aldehyde dehydrogenase (NAD+): KNJ79_03860.
  cis-1,3-Dichloropropene => cis-3-Chloro-2-propene-1-ol. cis-1,3-Dichloropropene + H2O <=> cis-3-Chloro-2-propene-1-ol + Hydrochloric acid (R05368, EC 3.8.1.5). Catalysed by haloalkane dehalogenase: KNJ79_19310.
  cis-3-Chloro-2-propene-1-ol => cis-3-Chloroallyl aldehyde. cis-3-Chloro-2-propene-1-ol + NAD+ <=> cis-3-Chloroallyl aldehyde + NADH + H+ (R05234, EC 1.1.1.1). Catalysed by S-(hydroxymethyl)glutathione dehydrogenase / alcohol dehydrogenase: KNJ79_01370, KNJ79_12730.
  cis-3-Chloroallyl aldehyde => cis-3-Chloroacrylic acid. cis-3-Chloroallyl aldehyde + H2O <=> cis-3-Chloroacrylic acid + 2 H+ (R05238, EC 1.2.1.3). Catalysed by aldehyde dehydrogenase (NAD+): KNJ79_03860.

This pathway is Chloroalkane and chloroalkene degradation - Sphingopyxis indica.
KEGG pathway sina00625
Class: Metabolism > Xenobiotics biodegradation and metabolism
